# Protein export - Streptococcus acidominimus
KEGG pathway saco03060
Organism: Streptococcus acidominimus (Prokaryotes > Bacteria > Bacilli > Streptococcus)
Projected from a reference pathway through KEGG orthologs, so not all of it need apply to this organism.
Class: Genetic Information Processing > Folding, sorting and degradation

Genes:
  secA (SAME_00422): preprotein translocase subunit SecA [K03070; EC 7.4.2.8]
  secE (SAME_02149): preprotein translocase subunit [K03073]
  secG (SAME_00720): preprotein translocase subunit SecG [K03075]
  secY (SAME_02298): preprotein translocase subunit SecY [K03076]
  sipA (SAME_00301): signal peptidase I [K03100; EC 3.4.21.89]
  spsB (SAME_01304): signal peptidase I [K03100; EC 3.4.21.89]
  lspA (SAME_01517): signal peptidase II [K03101; EC 3.4.23.36]
  ffh (SAME_01361): Signal recognition particle, subunit Ffh SRP54 (TC 3.A.5.1.1) [K03106; EC 3.6.5.4]
  ftsY (SAME_00677): Signal recognition particle receptor protein FtsY (=alpha subunit) [K03110]
  yajC (SAME_02125): preprotein translocase subunit YajC [K03210]
  yidC2 (SAME_00223): preprotein translocase YidC subunit [K03217]
  yidC (SAME_00499): membrane protein OxaA [K03217]
  SAME_00180: signal peptidase I [K13280; EC 3.4.21.89]
